Generation of precursor metabolites and energy

Organism: Quercus suber
Source: Plant Reactome R-QSU-2961031; GO: generation of precursor metabolites and energy (GO:0006091)

Inferred computationally, by protein orthology, from the curated rice pathway; names of forms and residue numbers follow that pathway's proteins.

Part of: Metabolism and regulation
Child pathways:
- Mitochondrial pyruvate metabolism
- TCA cycle (plant)

Genes (sub-pathways included) (25): LOC111984861, LOC112022356, LOC112028079, LOC112040572, gene-CFP56_05310, gene-CFP56_05466, gene-CFP56_07001, gene-CFP56_12559, gene-CFP56_12560, gene-CFP56_12646, gene-CFP56_13959, gene-CFP56_14001, gene-CFP56_14968, gene-CFP56_18925, gene-CFP56_24713, gene-CFP56_25667, gene-CFP56_27648, gene-CFP56_29485, gene-CFP56_42956, gene-CFP56_44950, gene-CFP56_55495, gene-CFP56_55544, gene-CFP56_67487, gene-CFP56_69769, gene-CFP56_72262